Glyoxylate cycle in Saccharothrix saharensis

Class: Carbohydrate metabolism. Proteins placed by automatic annotation (unreviewed entries).

Sub-pathway: (S)-malate from isocitrate
Step 2 of 2: malate synthase (EC 2.3.3.9). Genes: FHX81_5782 (A0A543JKQ1)
  glyoxylate + acetyl-CoA + H2O = (S)-malate + CoA + H(+) [RHEA:18181]
